Tetrahydrofolate interconversion in Ruegeria arenilitoris

Class: One-carbon metabolism. Proteins placed by automatic annotation (unreviewed entries).

Member: glycine hydroxymethyltransferase (EC 2.1.2.1); D-alanine 2-hydroxymethyltransferase (EC 2.1.2.7). Genes: glyA1 (RUA8715_01188, A0A238JZ75)
  (6R)-5,10-methylene-5,6,7,8-tetrahydrofolate + glycine + H2O = (6S)-5,6,7,8-tetrahydrofolate + L-serine [RHEA:15481]
  (6R)-5,10-methylene-5,6,7,8-tetrahydrofolate + D-alanine + H2O = 2-methylserine + (6S)-5,6,7,8-tetrahydrofolate [RHEA:10064]
Member: methylenetetrahydrofolate reductase (NADH) (EC 1.5.1.54); methylenetetrahydrofolate reductase [NAD(P)H] (EC 1.5.1.20). Genes: metF (RUA8715_03226, A0A238L045)
  (6S)-5-methyl-5,6,7,8-tetrahydrofolate + NAD(+) = (6R)-5,10-methylene-5,6,7,8-tetrahydrofolate + NADH + H(+) [RHEA:19821]
Member: formate--tetrahydrofolate ligase (EC 6.3.4.3). Genes: fhs (RUA8715_01331, A0A238K1K9)
  (6S)-5,6,7,8-tetrahydrofolate + formate + ATP = (6R)-10-formyltetrahydrofolate + ADP + phosphate [RHEA:20221]
Member: methenyltetrahydrofolate cyclohydrolase (EC 3.5.4.9); methylenetetrahydrofolate dehydrogenase (NADP(+)) (EC 1.5.1.5). Genes: folD (RUA8715_01329, A0A238K1B7)
  (6R)-5,10-methenyltetrahydrofolate + H2O = (6R)-10-formyltetrahydrofolate + H(+) [RHEA:23700]
  (6R)-5,10-methylene-5,6,7,8-tetrahydrofolate + NADP(+) = (6R)-5,10-methenyltetrahydrofolate + NADPH [RHEA:22812]
